Protein lipoylation via exogenous pathway in Pocillopora damicornis

Class: Protein modification. Proteins placed by automatic annotation (unreviewed entries).

Other members. Genes: pdam_00005142 (A0A3M6TNF6)
